Organism: Lactuca sativa
Source: MapMan bin assignment (PLAZA 5.0)

Genes assigned to this bin (2):
- Lsat_1_v5_gn_1_39601
- Lsat_1_v5_gn_5_114741

MapMan bin: Amino acid metabolism > biosynthesis > serine family > non-photorespiratory serine > phosphoglycerate dehydrogenase
Identifier: 4.1.4.1.1
Parent bin: Amino acid metabolism > biosynthesis > serine family > non-photorespiratory serine
